Organism: Mus musculus (translated from human by orthology)

Regulation collected from pathway and interaction resources:
Ar (Androgen receptor) regulates transcription of [this gene product] [HTRIdb; PMID 20610535]

Target: Relch
Identifier: A0A087WRM8